MapMan bin: Lipid metabolism > glycerolipid biosynthesis > phosphatidylethanolamine > CDP-ethanolamine pathway
Species: Olea europaea
Database: MapMan bin assignment (PLAZA 5.0)
Identifier: 5.2.4.1
Parent bin: Lipid metabolism > glycerolipid biosynthesis > phosphatidylethanolamine
Child terms with annotated genes: Lipid metabolism > glycerolipid biosynthesis > phosphatidylethanolamine > CDP-ethanolamine pathway > serine decarboxylase (1); Lipid metabolism > glycerolipid biosynthesis > phosphatidylethanolamine > CDP-ethanolamine pathway > CTP:phosphorylethanolamine cytidylyltransferase (3); Lipid metabolism > glycerolipid biosynthesis > phosphatidylethanolamine > CDP-ethanolamine pathway > aminoalcohol phosphotransferase (2)

Lipid metabolism > glycerolipid biosynthesis > phosphatidylethanolamine > CDP-ethanolamine pathway > serine decarboxylase (1):
- Oeu046017.1

Lipid metabolism > glycerolipid biosynthesis > phosphatidylethanolamine > CDP-ethanolamine pathway > CTP:phosphorylethanolamine cytidylyltransferase (3):
- Oeu026915.3
- Oeu027960.3
- Oeu011823.1

Lipid metabolism > glycerolipid biosynthesis > phosphatidylethanolamine > CDP-ethanolamine pathway > aminoalcohol phosphotransferase (2):
Oeu054562.1, Oeu024129.1
